Organism: Carboxydocella thermautotrophica 41, genome GCA_003054495.1 (Clostridia); 6 of 13 orthologous groups of one pathway present.

- PanB, Ketopantoate hydroxymethyltransferase (COG0413; EC 2.1.2.11): CTH_0098 (AVX29725.1, 276 aa)
  (6R)-5,10-methylene-5,6,7,8-tetrahydrofolate + 3-methyl-2-oxobutanoate + H2O = 2-dehydropantoate + (6S)-5,6,7,8-tetrahydrofolate
- PanD, Aspartate 1-decarboxylase (COG0853; EC 4.1.1.11): CTH_0100 (AVX29727.1, 127 aa)
  L-aspartate + H(+) = beta-alanine + CO2
- PanC, Pantothenate synthetase (pantoate--beta-alanine ligase, AMP-forming) (COG0414; EC 6.3.2.1): CTH_0099 (AVX29726.1, 283 aa)
  (R)-pantoate + beta-alanine + ATP = (R)-pantothenate + AMP + diphosphate + H(+)
- CoaBC, Phosphopantothenoylcysteine synthetase (COG0452; EC 4.1.1.36;EC 6.3.2.5): CTH_1142 (AVX30739.1, 405 aa)
  N-[(R)-4-phosphopantothenoyl]-L-cysteine + H(+) = (R)-4'-phosphopantetheine + CO2; (R)-4'-phosphopantothenate + L-cysteine + CTP = N-[(R)-4-phosphopantothenoyl]-L-cysteine + CMP + diphosphate + H(+)
- CoaD, Phosphopantetheine adenylyltransferase (COG0669; EC 2.7.7.3): CTH_1787 (AVX31359.1, 162 aa)
  (R)-4'-phosphopantetheine + ATP + H(+) = 3'-dephospho-CoA + diphosphate
- CoaE, Dephospho-CoA kinase (COG0237; EC 2.7.1.24): CTH_0694 (AVX30297.1, 197 aa)
  3'-dephospho-CoA + ATP = ADP + CoA + H(+)
Not found in this genome: PanE (COG1893), GadA (COG0076), aPPS (COG1701), CoaA (COG1072), PanK (COG5146), PoK (COG1829), CAB4 (COG1019)

Pathway or system: Pantothenate/CoA biosynthesis.
